Organism: Bipolaris victoriae FI3. Proteins placed by automatic annotation (unreviewed entries).

Sub-pathway: protoheme from protoporphyrin-IX
Step 1 of 1: protoporphyrin ferrochelatase (EC 4.98.1.1). Genes: COCVIDRAFT_96150 (W7ECX8)
  heme b + 2 H(+) = protoporphyrin IX + Fe(2+) [RHEA:22584]

Pathway: protoheme biosynthesis (porphyrin-containing compound metabolism) in Bipolaris victoriae FI3.
